One subsystem of Gut microbiome atlas model msp_0887, a genome-scale metabolic model of unclassified Lachnospiraceae (metagenomic species pangenome msp_0887): 6 reactions.
The model file names no subsystems; reactions are grouped by the subsystem or pathway that their identifiers have in BiGG, VMH, KEGG or MetaCyc, so a group may be only a fragment of its pathway.

reaction | equation | compartment | EC | gene rule | PMID
rxn07679 | H2O + trans-2-Enoyl-OPC8-CoA -> 3-Hydroxy-OPC8-CoA | cytosol | 4.2.1.17, 4.2.1.74 | - | -
rxn07680 | NADH + H+ + 3-Oxo-OPC8-CoA -> NAD + 3-Hydroxy-OPC8-CoA | cytosol | 1.1.1.35, 1.1.1.211 | - | -
rxn07683 | H2O + trans-2-Enoyl-OPC6-CoA -> 3-Hydroxy-OPC6-CoA | cytosol | 4.2.1.17, 4.2.1.74 | - | -
rxn07684 | NADH + H+ + 3-Oxo-OPC6-CoA -> NAD + 3-Hydroxy-OPC6-CoA | cytosol | 1.1.1.35, 1.1.1.211 | - | -
rxn07687 | H2O + trans-2-Enoyl-OPC4-CoA -> 3-Hydroxy-OPC4-CoA | cytosol | 4.2.1.17, 4.2.1.74 | - | -
rxn07688 | NADH + H+ + 3-Oxo-OPC4-CoA -> NAD + 3-Hydroxy-OPC4-CoA | cytosol | 1.1.1.35, 1.1.1.211 | - | -

Subsystem: alpha-Linolenic acid metabolism